# Chromatin organisation > nucleosome remodeling > SWR1 chromatin remodeling complex > SWR1/NuA4-complexes shared module > component ARP4

Organism: Gossypium hirsutum
Source: MapMan bin assignment (PLAZA 5.0)

Genes assigned to this bin (2):
- Gohir.A13G215300
- Gohir.D13G219000

Identifier: 12.4.4.7.1
Parent bin: Chromatin organisation > nucleosome remodeling > SWR1 chromatin remodeling complex > SWR1/NuA4-complexes shared module
